Primary immunodeficiency - Pteropus vampyrus (large flying fox)
KEGG pathway pvp05340
Organism: Pteropus vampyrus (large flying fox) (Eukaryotes > Animals > Mammals > Chiroptera)
Genes are placed on KEGG's reference pathway by orthology. The organism may not use every step.
Class: Human Diseases > Immune disease

Primary immunodeficiencies (PIs) are a heterogeneous group of disorders, which affect cellular and humoral immunity or non-specific host defense mechanisms mediated by complement proteins, and cells such as phagocytes and natural killer (NK) cells. These disorders of the immune system cause increased susceptibility to infection, autoimmune disease, and malignancy. Most of PIs are due to genetic defects that affect cell maturation or function at different levels during hematopoiesis. Disruption of the cellular immunity is observed in patients with defects in T cells or both T and B cells. These cellular immunodeficiencies comprise 20% of all PIs. Disorders of humoral immunity affect B-cell differentiation and antibody production. They account for 70% of all PIs.

Genes:
ADA (105298263): adenosine deaminase [K01488; EC 3.5.4.4]
CD40 (105298191): tumor necrosis factor receptor superfamily member 5 isoform X1 [K03160]
CD40LG (105307045): CD40 ligand [K03161]
UNG (105303941): uracil-DNA glycosylase [K03648; EC 3.2.2.27]
IL2RG (105299605): cytokine receptor common subunit gamma [K05070]
IL7R (105305877): interleukin-7 receptor subunit alpha [K05072]
TNFRSF13B (105304160): tumor necrosis factor receptor superfamily member 13B [K05150]
TNFRSF13C (105298032): tumor necrosis factor receptor superfamily member 13C [K05151]
TAP1 (105300966): antigen peptide transporter 1 isoform X1 [K05653; EC 7.4.2.14]
TAP2 (105301037): antigen peptide transporter 2 [K05654; EC 7.4.2.14]
LCK (105290574): tyrosine-protein kinase Lck isoform X1 [K05856; EC 2.7.10.2]
CD3D (105310192): T-cell surface glycoprotein CD3 delta chain [K06450]
CD3E (105309263): T-cell surface glycoprotein CD3 epsilon chain [K06451]
CD4 (105295953): T-cell surface glycoprotein CD4 [K06454]
CD8A (105302299): T-cell surface glycoprotein CD8 alpha chain [K06458]
CD8B (105302300): T-cell surface glycoprotein CD8 beta chain [K06459]
CD19 (105304584): B-lymphocyte antigen CD19 [K06465]
PTPRC (105296931): receptor-type tyrosine-protein phosphatase C [K06478; EC 3.1.3.48]
CD79A (105307341): B-cell antigen receptor complex-associated protein alpha chain [K06506]
ICOS (105298420): inducible T-cell costimulator [K06713]
IKBKG (105302532): NF-kappa-B essential modulator [K07210]
105306810: tyrosine-protein kinase ZAP-70 [K07360; EC 2.7.10.2]
BTK (105308057): tyrosine-protein kinase BTK [K07370; EC 2.7.10.2]
BLNK (105301399): B-cell linker protein [K07371]
105290922: MHC class II transactivator [K08060; EC 2.7.11.1]
RFX5 (105303840): DNA-binding protein RFX5 isoform X2 [K08061]
RFXANK (105296567): DNA-binding protein RFXANK isoform X1 [K08062]
RFXAP (105293314): regulatory factor X-associated protein [K08063]
AIRE (105303035): autoimmune regulator [K10603]
RAG1 (105289982): V(D)J recombination-activating protein 1 [K10628; EC 2.3.2.27]
DCLRE1C (105291687): DNA cross-link repair 1C protein [K10887; EC 3.1.-.-]
105290064: V(D)J recombination-activating protein 2-like [K10988]
105290065: V(D)J recombination-activating protein 2 [K10988]
105311290: V(D)J recombination-activating protein 2-like [K10988]
AICDA (105295918): single-stranded DNA cytosine deaminase [K10989; EC 3.5.4.38]
JAK3 (105296612): tyrosine-protein kinase JAK3 [K11218; EC 2.7.10.2]
ORAI1 (105289200): calcium release-activated calcium channel protein 1 isoform X1 [K16056]
